# Thiamine metabolism - Neisseria shayeganii
KEGG pathway nsg00730
Organism: Neisseria shayeganii (Prokaryotes > Bacteria > Betaproteobacteria > Neisseria)
Genes are placed on KEGG's reference pathway by orthology. The organism may not use every step.
Class: Metabolism > Metabolism of cofactors and vitamins

## Thiamine biosynthesis, prokaryotes, AIR (+ DXP/glycine) => TMP/TPP (module M00895, partly present)
(1) Sulfur-carrier protein => Adenylyl-[sulfur-carrier protein]. Reaction R07459. No gene is listed for this step.
(2) Adenylyl-[sulfur-carrier protein] => Thiocarboxy-[sulfur-carrier protein]. Reaction R07461. No gene is listed for this step.
(3) New starting compound: Glycine => Iminoglycine. Glycine + Oxygen <=> Iminoglycine + Hydrogen peroxide (R07463, EC 1.4.3.19). Catalysed by glycine oxidase: H3L94_09680.
(4) 1-Deoxy-D-xylulose 5-phosphate + Iminoglycine + Thiocarboxy-[sulfur-carrier protein] => 2-[(2R,5Z)-2-Carboxy-4-methylthiazol-5(2H)-ylidene]ethyl phosphate. 1-Deoxy-D-xylulose 5-phosphate + Iminoglycine + Thiocarboxy-[sulfur-carrier protein] <=> 2-[(2R,5Z)-2-Carboxy-4-methylthiazol-5(2H)-ylidene]ethyl phosphate + Sulfur-carrier protein + 2 H2O (R10247, EC 2.8.1.10). Catalysed by thiazole synthase: H3L94_11765.
(5) 2-[(2R,5Z)-2-Carboxy-4-methylthiazol-5(2H)-ylidene]ethyl phosphate => 2-(2-Carboxy-4-methylthiazol-5-yl)ethyl phosphate. Reaction R09977. No gene is listed for this step.
(6) New starting compound: Aminoimidazole ribotide => 4-Amino-2-methyl-5-(phosphooxymethyl)pyrimidine. Aminoimidazole ribotide + S-Adenosyl-L-methionine <=> 4-Amino-2-methyl-5-(phosphooxymethyl)pyrimidine + 5'-Deoxyadenosine + L-Methionine + Formate + CO (R03472, EC 4.1.99.17). Catalysed by phosphomethylpyrimidine synthase: thiC (H3L94_11430).
(7) 4-Amino-2-methyl-5-(phosphooxymethyl)pyrimidine => 4-Amino-5-hydroxymethyl-2-methylpyrimidine diphosphate. ATP + 4-Amino-2-methyl-5-(phosphooxymethyl)pyrimidine <=> ADP + 4-Amino-5-hydroxymethyl-2-methylpyrimidine diphosphate (R04509, EC 2.7.4.7). Catalysed by hydroxymethylpyrimidine/phosphomethylpyrimidine kinase: thiD (H3L94_04060).
(8) 4-Amino-5-hydroxymethyl-2-methylpyrimidine diphosphate + 2-(2-Carboxy-4-methylthiazol-5-yl)ethyl phosphate => Thiamin monophosphate. 4-Amino-5-hydroxymethyl-2-methylpyrimidine diphosphate + 2-(2-Carboxy-4-methylthiazol-5-yl)ethyl phosphate <=> Thiamin monophosphate + Diphosphate + CO2 (R10712, EC 2.5.1.3). Catalysed by thiamine-phosphate pyrophosphorylase: thiE (H3L94_07720).
(9) Thiamin monophosphate => Thiamin diphosphate. ATP + Thiamin monophosphate <=> ADP + Thiamin diphosphate (R00617, EC 2.7.4.16). Catalysed by thiamine-monophosphate kinase: thiL (H3L94_05140).

## Thiamine salvage pathway, HMP/HET => TMP (module M00899, partly present)
(1) 5-(2-Hydroxyethyl)-4-methylthiazole => 4-Methyl-5-(2-phosphooxyethyl)thiazole. Reaction R04448. No gene is listed for this step.
(2) New starting compound: 4-Amino-5-hydroxymethyl-2-methylpyrimidine => 4-Amino-2-methyl-5-(phosphooxymethyl)pyrimidine. ATP + 4-Amino-5-hydroxymethyl-2-methylpyrimidine <=> ADP + 4-Amino-2-methyl-5-(phosphooxymethyl)pyrimidine (R03471, EC 2.7.1.49). Catalysed by hydroxymethylpyrimidine/phosphomethylpyrimidine kinase: thiD.
(3) 4-Amino-2-methyl-5-(phosphooxymethyl)pyrimidine => 4-Amino-5-hydroxymethyl-2-methylpyrimidine diphosphate. Reaction R04509 (thiD), as in step 7 of module M00895.
(4) 4-Amino-5-hydroxymethyl-2-methylpyrimidine diphosphate + 4-Methyl-5-(2-phosphooxyethyl)thiazole => Thiamin monophosphate. 4-Amino-5-hydroxymethyl-2-methylpyrimidine diphosphate + 4-Methyl-5-(2-phosphooxyethyl)thiazole <=> Diphosphate + Thiamin monophosphate (R03223, EC 2.5.1.3). Catalysed by thiamine-phosphate pyrophosphorylase: thiE.

## Further reactions
Thiamin monophosphate => Thiamine. Thiamin monophosphate + H2O <=> Thiamine + Orthophosphate (R02135, EC 3.1.3.100). Catalysed by ribosome biogenesis GTPase / thiamine phosphate phosphatase: rsgA (H3L94_01850).
Thiamin diphosphate => Thiamin monophosphate. Thiamin diphosphate + H2O <=> Thiamin monophosphate + Orthophosphate (R00615, EC 3.6.1.-). Catalysed by ribosome biogenesis GTPase / thiamine phosphate phosphatase: rsgA.
Thiamin diphosphate => Thiamin triphosphate. Thiamin diphosphate + ADP <=> Thiamin triphosphate + AMP (R11319, EC 2.7.4.3). Catalysed by adenylate kinase: adk (H3L94_07935).
D-Glyceraldehyde 3-phosphate + Pyruvate => 1-Deoxy-D-xylulose 5-phosphate. Pyruvate + D-Glyceraldehyde 3-phosphate <=> 1-Deoxy-D-xylulose 5-phosphate + CO2 (R05636, EC 2.2.1.7). Catalysed by 1-deoxy-D-xylulose-5-phosphate synthase: dxs (H3L94_01690).
[Enzyme]-cysteine + L-Cysteine => [Enzyme]-S-sulfanylcysteine. [Enzyme]-cysteine + L-Cysteine <=> [Enzyme]-S-sulfanylcysteine + L-Alanine (R07460, EC 2.8.1.7). Catalysed by cysteine desulfurase: iscS (H3L94_01860).
